Osmoregulated periplasmic glucan (OPG) biosynthesis in Xanthobacter tagetidis

Class: Glycan metabolism. Proteins placed by automatic annotation (unreviewed entries).

Other members. Genes: D9R14_03200 (A0A3L7AL90)
